EMBL GEMs Campylobacter iguaniorum 1485E: Anaplerotic Reactions
Organism: Campylobacter iguaniorum 1485E
5 reactions and 4 genes.
The model file names no subsystems; reactions are grouped by the subsystem or pathway that their identifiers have in BiGG, VMH, KEGG or MetaCyc, so a group may be only a fragment of its pathway.

1. Malic enzyme (NAD), EC 1.1.1.39
   L-Malate + Nicotinamide adenine dinucleotide → CO2 + Nicotinamide adenine dinucleotide - reduced + Pyruvate  (cytosol)
   Genes: WP_038455124.1

2. Malic enzyme (NADP), EC 1.1.1.40
   L-Malate + Nicotinamide adenine dinucleotide phosphate → CO2 + Nicotinamide adenine dinucleotide phosphate - reduced + Pyruvate  (cytosol)
   Genes: WP_038455124.1

3. Inorganic diphosphatase, EC 3.6.1.1
   H2O + Diphosphate → H+ + 2 Phosphate  (cytosol)
   Genes: WP_038452851.1 or WP_038454685.1

4. Inorganic triphosphatase, EC 3.6.1.25
   H2O + Inorganic triphosphate → H+ + Phosphate + Diphosphate  (cytosol)
   Genes: WP_038452851.1

5. Phosphoenolpyruvate carboxykinase, EC 4.1.1.49
   ATP + Oxaloacetate → ADP + CO2 + Phosphoenolpyruvate  (cytosol)
   Genes: WP_038454809.1